Protein biosynthesis > ribosome biogenesis > small ribosomal subunit (SSU) > SSU proteome > component RPS28
Chlamydomonas reinhardtii, MapMan bin assignment (PLAZA 5.0)

Identifier: 17.1.3.1.30
Parent bin: Protein biosynthesis > ribosome biogenesis > small ribosomal subunit (SSU) > SSU proteome

Genes assigned to this bin (1):
- CHLRE_12g510450v5 (ribosomal protein S28)
